A KEGG organism pathway
Organism: Pseudomonas asturiensis (Prokaryotes > Bacteria > other Gammaproteobacteria > Pseudomonas)
The steps and any description are KEGG's general ones. This genome's genes are matched to them by orthology.

[Reactions]
* UDP-glucose <=> UDP-glucuronate. UDP-glucose + H2O + 2 NAD+ <=> UDP-glucuronate + 2 NADH + 2 H+ (R00286, EC 1.1.1.22). Catalysed by UDPglucose 6-dehydrogenase: N015_24180.
* D-Xylulose <=> D-Xylulose 5-phosphate. ATP + D-Xylulose <=> ADP + D-Xylulose 5-phosphate (R01639, EC 2.7.1.17). Catalysed by xylulokinase: xylB (N015_14750).
* D-Glucose 1-phosphate => UDP-glucose. UTP + D-Glucose 1-phosphate <=> Diphosphate + UDP-glucose (R00289, EC 2.7.7.9). Catalysed by UTP--glucose-1-phosphate uridylyltransferase: galU (N015_12325).
* 2,5-Dioxopentanoate => 2-Oxoglutarate. 2,5-Dioxopentanoate + NADP+ + H2O <=> 2-Oxoglutarate + NADPH + H+ (R00264, EC 1.2.1.26). Catalysed by 2,5-dioxopentanoate dehydrogenase: N015_11310.
* D-Xylose <=> D-Xylulose (R01432, EC 5.3.1.5). Catalysed by xylose isomerase: xylA (N015_07905).
* D-Ribulose 5-phosphate <=> D-Xylulose 5-phosphate (R01529, EC 5.1.3.1). Catalysed by ribulose-phosphate 3-epimerase: N015_23890.

This pathway is Pentose and glucuronate interconversions - Pseudomonas asturiensis.
KEGG pathway past00040
Class: Metabolism > Carbohydrate metabolism
